Organism: Marchantia polymorpha
Source: MapMan bin assignment (MapMan store resource 538)

Oxygen-dependent (2):
mapoly0039s0053, mapoly0070s0075

Oxygen-independent (1):
mapoly0005s0190

MapMan bin: Coenzyme metabolism > tetrapyrrole biosynthesis > protoporphyrin IX formation > coproporphyrinogen III oxidase activities
Identifier: 7.12.4.2
Parent bin: Coenzyme metabolism > tetrapyrrole biosynthesis > protoporphyrin IX formation
Child terms with annotated genes: Coenzyme metabolism > tetrapyrrole biosynthesis > protoporphyrin IX formation > coproporphyrinogen III oxidase activities > oxygen-dependent coproporphyrinogen III oxidase (HemF) (2); Coenzyme metabolism > tetrapyrrole biosynthesis > protoporphyrin IX formation > coproporphyrinogen III oxidase activities > oxygen-independent coproporphyrinogen III oxidase (HemN) (1)
